Fatty Acid Metabolism in Gordonia araii NBRC 100433
Subsystem of EMBL GEMs Gordonia araii NBRC 100433, a genome-scale metabolic model of Gordonia araii NBRC 100433. It holds 10 reactions and 9 genes.
The model file names no subsystems; reactions are grouped by the subsystem or pathway that their identifiers have in BiGG, VMH, KEGG or MetaCyc, so a group may be only a fragment of its pathway.

1. Palmitoyl CoA desaturase  n C160CoA   n C161CoA, EC 1.14.19.1
   H+ + NADPH + O2 + Palmitoyl-CoA (n-C16:0CoA) => 2 H2O + Hexadecenoyl-CoA (n-C16:1CoA) + NADP+  (cytosol)
   Genes: WP_007322049.1

2. Stearoyl CoA desaturase  n C180CoA   n C181CoA, EC 1.14.19.1
   H+ + NADPH + O2 + Stearoyl-CoA (n-C18:0CoA) => 2 H2O + NADP+ + Octadecenoyl-CoA (n-C18:1CoA)  (cytosol)
   Genes: WP_007320955.1 or WP_007322388.1

3. FAO10
   ATP + 9 CoA + 7 FAD + 8 H2O + 8 NAD+ + Octadecenoate (n-C18:1) => 9 Acetyl-CoA + AMP + 7 FADH2 + 8 H+ + 8 NADH + Diphosphate  (cytosol)
   Genes: WP_007320230.1 and WP_007323669.1 and WP_007323670.1 and WP_007323696.1

4. FAO11
   ATP + 8 CoA + 6 FAD + 7 H2O + Hexadecenoate (n-C16:1) + 7 NAD+ => 8 Acetyl-CoA + AMP + 6 FADH2 + 7 H+ + 7 NADH + Diphosphate  (cytosol)
   Genes: WP_007320230.1 and WP_007323669.1 and WP_007323670.1 and WP_007323696.1

5. Fatty acid oxidation (octadecanoate)
   ATP + 9 CoA + 8 FAD + 8 H2O + 8 NAD+ + Octadecanoate (n-C18:0) => 9 Acetyl-CoA + AMP + 8 FADH2 + 8 H+ + 8 NADH + Diphosphate  (cytosol)
   Genes: WP_007320230.1 and WP_007323669.1 and WP_007323670.1 and WP_007323696.1

6. Fatty acid synthase  n C140, EC 2.3.1.85
   Dodecanoate (n-C12:0) + 3 H+ + Malonyl-CoA + 2 NADPH => CO2 + CoA + H2O + 2 NADP+ + Tetradecanoate (n-C14:0)  (cytosol)
   Genes: WP_040523665.1

7. Fatty acid oxidation (tetradecanoate)
   ATP + 7 CoA + 6 FAD + 6 H2O + 6 NAD+ + Tetradecanoate (n-C14:0) => 7 Acetyl-CoA + AMP + 6 FADH2 + 6 H+ + 6 NADH + Diphosphate  (cytosol)
   Genes: WP_007320230.1 and WP_007323669.1 and WP_007323670.1 and WP_007323696.1

8. PLCD
   H2O + Phosphatidyl 1D myo inositol => 1,2-Diacyl-sn-glycerol (dihexadecanoyl, n-C16:0) + H+ + 1D-myo-Inositol 1-phosphate  (cytosol)
   Genes: WP_007320858.1

9. PLIPA1E160, EC 3.1.1.32
   H2O + Phosphatidylethanolamine (dihexadecanoyl, n-C16:0) => 2-Acyl-sn-glycero-3-phosphoethanolamine (n-C16:0) + H+ + Hexadecanoate (n-C16:0)  (cytosol)

10. Fatty acid oxidation (n-C16:0)
   ATP + 8 CoA + 7 FAD + 7 H2O + Hexadecanoate (n-C16:0) + 7 NAD+ => 8 Acetyl-CoA + AMP + 7 FADH2 + 7 H+ + 7 NADH + Diphosphate  (cytosol)
   Genes: WP_007320230.1 and WP_007323669.1 and WP_007323670.1 and WP_007323696.1